2690837.3 (emmamglass/ProbioticsAndWomensHealth): Nitrotoluene degradation
Organism: Eggerthella guodeyinii
3 reactions and 2 genes.
The model file names no subsystems; reactions are grouped by the subsystem or pathway that their identifiers have in BiGG, VMH, KEGG or MetaCyc, so a group may be only a fragment of its pathway.
Identifiers like mars:A8C75_06065 are KEGG genes, often of other species, which seem to stand in for this genome's matching genes.

- Trinitrotoluene + 2 NADPH + 2 H+ <=> 4-Hydroxylamino-2,6-dinitrotoluene + H2O + 2 NADP in the cytosol. rxn07804 (EC 1.-.-.-), encoded by mars:A8C75_06065 or nel:NELON_00260.
- 2 NADH + 2 H+ + Trinitrotoluene <=> H2O + 2 NAD + 4-Hydroxylamino-2,6-dinitrotoluene in the cytosol. rxn07807 (EC 1.-.-.-), encoded by mars:A8C75_06065 or nel:NELON_00260.
- 2 NADH + 2 H+ + Trinitrotoluene <=> 2-Hydroxylamino-4,6-dinitrotoluene + H2O + 2 NAD in the cytosol. rxn07832 (EC 1.-.-.-), encoded by mars:A8C75_06065 or nel:NELON_00260.